Acetyl-CoA biosynthesis in secondary endosymbiont of Ctenarytaina eucalypti

Class: Metabolic intermediate biosynthesis. Proteins placed by automatic annotation (unreviewed entries).

Sub-pathway: acetyl-CoA from acetate
Step 1 of 2: acetate kinase (EC 2.7.2.1). Genes: ackA (A359_00760, J3TWU3)
  acetate + ATP = acetyl phosphate + ADP [RHEA:11352]

Not placed at a step:
Other members. Genes: A359_00750 (J3Z2Q4)
